Quinolate metabolism in Erpetoichthys calabaricus

Class: Secondary metabolite metabolism. Proteins placed by automatic annotation (unreviewed entries).

Member: aminocarboxymuconate-semialdehyde decarboxylase (EC 4.1.1.45). Genes: ACMSD (A0A8C4S101)
  (2Z,4Z)-2-amino-3-carboxymuconate 6-semialdehyde + H(+) = 2-aminomuconate 6-semialdehyde + CO2 [RHEA:16557]
